Organism: Thermococcus aciditolerans. Proteins placed by automatic annotation (unreviewed entries).

Member: molybdopterin molybdotransferase (EC 2.10.1.1). Genes: FPV09_11715 (A0A5C0SMJ1)
  adenylyl-molybdopterin + molybdate = Mo-molybdopterin + AMP + H(+) [RHEA:35047]
Member: GTP 3',8-cyclase (EC 4.1.99.22). Genes: moaA (FPV09_10210, A0A5C0SSQ8)
  GTP + AH2 + S-adenosyl-L-methionine = (8S)-3',8-cyclo-7,8-dihydroguanosine 5'-triphosphate + 5'-deoxyadenosine + L-methionine + A + H(+) [RHEA:49576]
Member: cyclic pyranopterin monophosphate synthase (EC 4.6.1.17). Genes: moaC (FPV09_01070, A0A5C0SIX7)
  (8S)-3',8-cyclo-7,8-dihydroguanosine 5'-triphosphate = cyclic pyranopterin phosphate + diphosphate [RHEA:49580]
Other members. Genes: FPV09_01540 (A0A5C0SJU0), FPV09_08790 (A0A5C0SKZ9)

Pathway: molybdopterin biosynthesis (cofactor biosynthesis) in Thermococcus aciditolerans.
